(R)-mevalonate biosynthesis in Arachis duranensis

Class: Metabolic intermediate biosynthesis. Proteins placed by automatic annotation (unreviewed entries).

Sub-pathway: (R)-mevalonate from acetyl-CoA
Step 2 of 3: hydroxymethylglutaryl-CoA synthase (EC 2.3.3.10). Genes: LOC107488093 (A0A6P4D926), LOC107488456 (A0A6P4DHH5), LOC107491223 (A0A6P4DP22)
  acetoacetyl-CoA + acetyl-CoA + H2O = (3S)-3-hydroxy-3-methylglutaryl-CoA + CoA + H(+) [RHEA:10188]
Step 3 of 3: hydroxymethylglutaryl-CoA reductase (NADPH) (EC 1.1.1.34). Genes: LOC107475678 (A0A6P4CH05), LOC107487384 (A0A6P4D9G5), LOC107496702 (A0A6P4E4N0)
  (R)-mevalonate + 2 NADP(+) + CoA = (3S)-3-hydroxy-3-methylglutaryl-CoA + 2 NADPH + 2 H(+) [RHEA:15989]
